Enterococcus sp. PLM3
=====================

Carbohydrate-active enzymes of this genome, by CAZy family (locus or protein name [GenBank protein]).
Taxonomy ID: 2929797
Lineage: cellular organisms; Bacteria; Bacillati; Bacillota; Bacilli; Lactobacillales; Enterococcaceae; Enterococcus; unclassified Enterococcus
Glycoside Hydrolases (GH) in 51 proteins; GlycosylTransferases (GT) in 26 proteins; Polysaccharide Lyases (PL) in 2 proteins; Carbohydrate Esterases (CE) in 4 proteins; Auxiliary Activitys (AA) in 2 proteins; Carbohydrate-Binding Modules (CBM) in 8 proteins

GH1 (7): MTP05_02890 (CelA) [BDH64104.1]; MTP05_02700 (ArB) [BDH64085.1]; MTP05_02710 [BDH64086.1]; MTP05_08060 [BDH64621.1]; MTP05_10230 [BDH64838.1]; MTP05_19990 [BDH65814.1]; MTP05_13180 [BDH65133.1]
GH2 (1): MTP05_21010 [BDH65916.1]
GH3 (1): MTP05_10180 [BDH64833.1]
GH4 (1): MTP05_12020 [BDH65017.1]
GH13 (3): MTP05_11410 [BDH64956.1]; MTP05_13150 [BDH65130.1]; MTP05_11420 [BDH64957.1]
GH18 (2): MTP05_03050 [BDH64120.1]; MTP05_21950 [BDH66010.1]
GH18+GH20 (1): MTP05_01040 [BDH63919.1]
GH23 (2): MTP05_01260 [BDH63941.1]; MTP05_12380 [BDH65053.1]
GH25 (2): MTP05_17490 [BDH65564.1]; MTP05_23250 [BDH66140.1]
GH25+CBM50+CBM50 (1): MTP05_16390 [BDH65454.1]
GH31+CBM32 (1): MTP05_15280 [BDH65343.1]
GH32 (1): MTP05_13160 (Scrβ-1) [BDH65131.1]
GH35 (2): MTP05_05840 [BDH64399.1]; MTP05_15060 [BDH65321.1]
GH38 (1): MTP05_14120 [BDH65227.1]
GH63 (1): MTP05_00600 [BDH63875.1]
GH65 (2): MTP05_07230 [BDH64538.1]; MTP05_25240 [BDH66339.1]
GH73 (4): MTP05_02530 [BDH64068.1]; MTP05_20260 [BDH65841.1]; MTP05_18330 [BDH65648.1]; MTP05_15270 [BDH65342.1]
GH73+CBM50 (1): MTP05_12990 [BDH65114.1]
GH73+CBM50+CBM50+CBM50+CBM50+CBM50+CBM50 (1): MTP05_05710 [BDH64386.1]
GH88 (2): MTP05_05830 [BDH64398.1]; MTP05_18060 [BDH65621.1]
GH92 (1): MTP05_17880 [BDH65603.1]
GH94 (1): MTP05_10190 [BDH64834.1]
GH101 (1): MTP05_15010 [BDH65316.1]
GH105 (1): MTP05_03650 [BDH64180.1]
GH125 (1): MTP05_14130 [BDH65228.1]
GH126 (1): MTP05_06530 [BDH64468.1]
GH136 (1): MTP05_18000 [BDH65615.1]
GH154 (2): MTP05_05810 [BDH64396.1]; MTP05_18070 [BDH65622.1]
GH170 (3): MTP05_06100 [BDH64425.1]; MTP05_18920 [BDH65707.1]; MTP05_12520 [BDH65067.1]
GT2 (11): MTP05_06560 [BDH64471.1]; MTP05_17550 [BDH65570.1]; MTP05_17390 (fragment) [BDH65554.1]; MTP05_17670 [BDH65582.1]; MTP05_22360 [BDH66051.1]; MTP05_17470 [BDH65562.1]; MTP05_17600 (fragment) [BDH65575.1]; MTP05_17650 [BDH65580.1]; MTP05_17400 (fragment) [BDH65555.1]; MTP05_19190 [BDH65734.1]; MTP05_17500 [BDH65565.1]
GT2+GT2 (1): MTP05_17540 [BDH65569.1]
GT4 (2): MTP05_22210 [BDH66036.1]; MTP05_22200 [BDH66035.1]
GT8 (2): MTP05_15110 (Gspα-1) [BDH65326.1]; MTP05_15120 (Gspα-2) [BDH65327.1]
GT14 (1): MTP05_17440 [BDH65559.1]
GT28 (1): MTP05_07810 (MurG) [BDH64596.1]
GT51 (3): MTP05_04600 [BDH64275.1]; MTP05_09290 [BDH64744.1]; MTP05_14440 [BDH65259.1]
GT119 (4): MTP05_19120 [BDH65727.1]; MTP05_10750 [BDH64890.1]; MTP05_19460 [BDH65761.1]; MTP05_10760 [BDH64891.1]
GTnc (1): MTP05_17660 [BDH65581.1]
PL8 (1): MTP05_05890 [BDH64404.1]
CE4 (1): MTP05_15580 [BDH65373.1]
CE7 (1): MTP05_10160 (fragment) [BDH64831.1]
CE9 (2): MTP05_24200 (Nagα-2) [BDH66235.1]; MTP05_10920 (Nagα-1) [BDH64907.1]
AA10 (2): MTP05_03060 [BDH64121.1]; MTP05_25910 [BDH66406.1]
CBM32+PL8 (1): MTP05_24030 [BDH66218.1]
CBM34+GH13 (1): MTP05_11400 [BDH64955.1]
CBM50 (2): MTP05_03780 [BDH64193.1]; MTP05_12630 [BDH65078.1]